# Enterococcus faecium 6E6

Carbohydrate-active enzymes of this genome, by CAZy family (locus or protein name [GenBank protein]).
Taxonomy ID: 1352
Lineage: cellular organisms; Bacteria; Bacillati; Bacillota; Bacilli; Lactobacillales; Enterococcaceae; Enterococcus
Glycoside Hydrolases (GH) in 68 proteins; GlycosylTransferases (GT) in 27 proteins; Polysaccharide Lyases (PL) in 1 proteins; Carbohydrate Esterases (CE) in 4 proteins; Auxiliary Activitys (AA) in 1 proteins; Carbohydrate-Binding Modules (CBM) in 8 proteins

GH1 (12): AWJ25_15105 [ALZ53558.1]; AWJ25_10865 [ALZ52715.1]; AWJ25_08430 [ALZ52270.1]; AWJ25_01945 [ALZ51065.1]; AWJ25_00150 [ALZ50721.1]; AWJ25_15590 [ALZ53641.1]; AWJ25_12310 [ALZ52982.1]; AWJ25_10815 [ALZ52706.1]; AWJ25_12065 [ALZ52937.1]; AWJ25_13935 [ALZ53251.1]; AWJ25_03605 [ALZ51374.1]; AWJ25_12080 [ALZ52940.1]
GH2 (2): AWJ25_05585 [ALZ51746.1]; AWJ25_06040 [ALZ51829.1]
GH3 (1): AWJ25_06035 [ALZ51828.1]
GH4 (3): AWJ25_08585 [ALZ52301.1]; AWJ25_15380 [ALZ53607.1]; AWJ25_03600 [ALZ51373.1]
GH13 (6): AWJ25_11690 [ALZ52866.1]; AWJ25_15350 [ALZ53602.1]; AWJ25_15355 (fragment) [ALZ53866.1]; AWJ25_12085 [ALZ52941.1]; AWJ25_06735 [ALZ51959.1]; AWJ25_14390 [ALZ53339.1]
GH23 (3): AWJ25_08325 (fragment) [ALZ52251.1]; AWJ25_14115 [ALZ53287.1]; AWJ25_04520 [ALZ51546.1]
GH28 (2): AWJ25_13020 [ALZ53102.1]; AWJ25_13050 [ALZ53107.1]
GH32 (5): AWJ25_04615 [ALZ51564.1]; AWJ25_15660 [ALZ53654.1]; AWJ25_15225 [ALZ53580.1]; AWJ25_14985 [ALZ53537.1]; AWJ25_04570 [ALZ51555.1]
GH36 (3): AWJ25_15360 [ALZ53603.1]; AWJ25_05580 [ALZ51745.1]; AWJ25_16665 [ALZ53845.1]
GH38 (2): AWJ25_13980 [ALZ53260.1]; AWJ25_13145 [ALZ53126.1]
GH43 (1): AWJ25_01660 [ALZ51012.1]
GH43+CBM91 (1): AWJ25_13030 [ALZ53104.1]
GH51 (2): AWJ25_01655 [ALZ51011.1]; AWJ25_01630 [ALZ51006.1]
GH53+CBM61 (1): AWJ25_00165 [ALZ50724.1]
GH65 (2): AWJ25_11885 [ALZ52903.1]; AWJ25_14355 [ALZ53332.1]
GH73 (6): AWJ25_05955 [ALZ51816.1]; AWJ25_14145 [ALZ53293.1]; AWJ25_16130 [ALZ53740.1]; AWJ25_07790 [ALZ52155.1]; AWJ25_13870 [ALZ53239.1]; AWJ25_11730 [ALZ52874.1]
GH73+CBM50 (1): AWJ25_07185 [ALZ52043.1]
GH73+CBM50+CBM50+CBM50+CBM50+CBM50+CBM50 (1): AWJ25_13295 [ALZ53155.1]
GH78 (1): AWJ25_06860 [ALZ51981.1]
GH85 (1): AWJ25_00915 (fragment) [ALZ50870.1]
GH88 (2): AWJ25_02830 [ALZ51226.1]; AWJ25_02840 [ALZ51228.1]
GH92 (1): AWJ25_13160 [ALZ53129.1]
GH105 (2): AWJ25_00975 [ALZ50882.1]; AWJ25_13055 [ALZ53108.1]
GH125 (1): AWJ25_13150 [ALZ53127.1]
GH154 (1): AWJ25_02835 [ALZ51227.1]
GH170 (2): AWJ25_10720 [ALZ52687.1]; AWJ25_07265 [ALZ52059.1]
GH172 (1): AWJ25_12460 [ALZ53012.1]
GHnc (1): AWJ25_04350 [ALZ51516.1]
GT1 (3): AWJ25_03740 (fragment) [ALZ51401.1]; AWJ25_03735 (fragment) [ALZ51400.1]; AWJ25_08560 [ALZ52296.1]
GT2 (6): AWJ25_09270 [ALZ52415.1]; AWJ25_09205 [ALZ52403.1]; AWJ25_01155 [ALZ50916.1]; AWJ25_11980 [ALZ52921.1]; AWJ25_11170 [ALZ52772.1]; AWJ25_09280 [ALZ52417.1]
GT2+GT2 (1): AWJ25_09220 [ALZ52406.1]
GT4 (5): AWJ25_03745 [ALZ51402.1]; AWJ25_09200 [ALZ52402.1]; AWJ25_08930 [ALZ52349.1]; AWJ25_03775 [ALZ51407.1]; AWJ25_08935 [ALZ52350.1]
GT8 (2): AWJ25_06310 [ALZ51877.1]; AWJ25_06315 [ALZ51878.1]
GT14 (1): AWJ25_09195 [ALZ52401.1]
GT28 (1): AWJ25_09735 [ALZ52502.1]
GT32 (1): AWJ25_03770 [ALZ51406.1]
GT51 (3): AWJ25_13130 [ALZ53123.1]; AWJ25_07140 [ALZ52035.1]; AWJ25_03545 [ALZ53394.1]
GT119 (3): AWJ25_07590 [ALZ52117.1]; AWJ25_06495 [ALZ53416.1]; AWJ25_11145 [ALZ52767.1]
GTnc (1): AWJ25_09275 [ALZ52416.1]
PL9 (1): AWJ25_11245 [ALZ53451.1]
CE4 (1): AWJ25_03170 [ALZ51292.1]
CE8 (1): AWJ25_13040 (fragment) [ALZ53106.1]
CE9 (1): AWJ25_07855 [ALZ52165.1]
CE12 (1): AWJ25_13110 [ALZ53119.1]
AA10 (1): AWJ25_09010 [ALZ52365.1]
CBM34+GH13 (1): AWJ25_06590 [ALZ51930.1]
CBM50 (3): AWJ25_11450 [ALZ52823.1]; AWJ25_07915 [ALZ52175.1]; AWJ25_07455 [ALZ52095.1]